A KEGG organism pathway
Organism: Dokdonia donghaensis (Prokaryotes > Bacteria > Bacteroidota > Dokdonia)
Genes are placed on KEGG's reference pathway by orthology. The organism may not use every step.

[Reaction sequence 1]
Step 1: beta-D-Glucose 6-phosphate => D-Glucono-1,5-lactone 6-phosphate. beta-D-Glucose 6-phosphate + NADP+ <=> D-Glucono-1,5-lactone 6-phosphate + NADPH + H+ (R02736, EC 1.1.1.363, 1.1.1.49). Catalysed by glucose-6-phosphate 1-dehydrogenase: zwf (I597_1648). Alternatively: beta-D-Glucose 6-phosphate + NAD+ <=> D-Glucono-1,5-lactone 6-phosphate + NADH + H+ (R10907, EC 1.1.1.363). Catalysed by glucose-6-phosphate 1-dehydrogenase: zwf.
Step 2: D-Glucono-1,5-lactone 6-phosphate => 6-Phospho-D-gluconate. D-Glucono-1,5-lactone 6-phosphate + H2O <=> 6-Phospho-D-gluconate (R02035, EC 3.1.1.31). Catalysed by 6-phosphogluconolactonase: pgl (I597_1649).
Step 3: 6-Phospho-D-gluconate => D-Ribulose 5-phosphate. 6-Phospho-D-gluconate + NADP+ <=> D-Ribulose 5-phosphate + CO2 + NADPH + H+ (R01528, EC 1.1.1.44). Catalysed by 6-phosphogluconate dehydrogenase: gndA (I597_1647). Alternatively: 6-Phospho-D-gluconate + NAD+ <=> D-Ribulose 5-phosphate + CO2 + NADH + H+ (R10221, EC 1.1.1.343). Catalysed by 6-phosphogluconate dehydrogenase: gndA.
Step 4: D-Ribulose 5-phosphate <=> D-Xylulose 5-phosphate (R01529, EC 5.1.3.1). Catalysed by ribulose-phosphate 3-epimerase: rpe (I597_1367).
Step 5: From the product of step 3: D-Ribulose 5-phosphate <=> D-Ribose 5-phosphate. D-Ribose 5-phosphate <=> D-Ribulose 5-phosphate (R01056, EC 5.3.1.6). Catalysed by ribose 5-phosphate isomerase B: ywlF (I597_0611).
Step 6: D-Ribose 5-phosphate + D-Xylulose 5-phosphate <=> Sedoheptulose 7-phosphate + D-Glyceraldehyde 3-phosphate. Sedoheptulose 7-phosphate + D-Glyceraldehyde 3-phosphate <=> D-Ribose 5-phosphate + D-Xylulose 5-phosphate (R01641, EC 2.2.1.1). Catalysed by transketolase: dxs_2 (I597_1420), tktA (I597_1421).
Step 7: Sedoheptulose 7-phosphate + D-Glyceraldehyde 3-phosphate <=> D-Erythrose 4-phosphate + D-Fructose 6-phosphate (R08575, EC 2.2.1.2). Catalysed by transaldolase: tal (I597_2341).
Step 8: D-Erythrose 4-phosphate + D-Xylulose 5-phosphate <=> D-Fructose 6-phosphate + D-Glyceraldehyde 3-phosphate. D-Fructose 6-phosphate + D-Glyceraldehyde 3-phosphate <=> D-Erythrose 4-phosphate + D-Xylulose 5-phosphate (R01067, EC 2.2.1.1). Catalysed by transketolase: dxs_2, tktA.
Step 9: D-Fructose 6-phosphate <=> alpha-D-Glucose 6-phosphate. alpha-D-Glucose 6-phosphate <=> D-Fructose 6-phosphate (R13199, EC 5.3.1.9). Catalysed by glucose-6-phosphate isomerase: pgi (I597_0347).
Step 10: alpha-D-Glucose 6-phosphate <=> beta-D-Glucose 6-phosphate (R02739, EC 5.3.1.9). Catalysed by glucose-6-phosphate isomerase: pgi.

[Reaction sequence 2 (genes listed for only part of it)]
Step 1: D-Ribulose 5-phosphate + Formaldehyde <=> D-arabino-Hex-3-ulose 6-phosphate. Reaction R05338. No gene is listed for this step.
Step 2: D-arabino-Hex-3-ulose 6-phosphate <=> D-Fructose 6-phosphate. Reaction R05339. No gene is listed for this step.
Step 3: D-Fructose 6-phosphate => D-Fructose 1,6-bisphosphate. ATP + D-Fructose 6-phosphate <=> ADP + D-Fructose 1,6-bisphosphate (R00756, EC 2.7.1.11). Catalysed by 6-phosphofructokinase 1: pfkA (I597_2253).
Step 4: D-Fructose 1,6-bisphosphate <=> D-Glyceraldehyde 3-phosphate. D-Fructose 1,6-bisphosphate <=> Glycerone phosphate + D-Glyceraldehyde 3-phosphate (R01068, EC 4.1.2.13). Catalysed by fructose-bisphosphate aldolase, class II: fbaA (I597_2809).

[Further reactions]
  2-Dehydro-3-deoxy-6-phospho-D-gluconate <=> D-Glyceraldehyde 3-phosphate + Pyruvate (R05605, EC 4.1.2.14). Catalysed by 2-dehydro-3-deoxyphosphogluconate aldolase / (4S)-4-hydroxy-2-oxoglutarate aldolase: kdgA (I597_0893).
  D-Ribose 5-phosphate <=> 5-Phospho-alpha-D-ribose 1-diphosphate. ATP + D-Ribose 5-phosphate <=> AMP + 5-Phospho-alpha-D-ribose 1-diphosphate (R01049, EC 2.7.6.1). Catalysed by ribose-phosphate pyrophosphokinase: prs (I597_0470).
  2-Dehydro-3-deoxy-D-gluconate => 2-Dehydro-3-deoxy-6-phospho-D-gluconate. ATP + 2-Dehydro-3-deoxy-D-gluconate <=> ADP + 2-Dehydro-3-deoxy-6-phospho-D-gluconate (R01541, EC 2.7.1.45). Catalysed by 2-dehydro-3-deoxygluconokinase: kdgK_1 (I597_0894).
  D-Fructose 1,6-bisphosphate => D-Fructose 6-phosphate. D-Fructose 1,6-bisphosphate + H2O <=> D-Fructose 6-phosphate + Orthophosphate (R00762, EC 3.1.3.11). Catalysed by fructose-1,6-bisphosphatase I: fbp (I597_0443).
  alpha-D-Glucose 6-phosphate <=> beta-D-Fructose 6-phosphate (R02740, EC 5.3.1.9). Catalysed by glucose-6-phosphate isomerase: pgi.
  D-Gluconic acid => 6-Phospho-D-gluconate. ATP + D-Gluconic acid <=> ADP + 6-Phospho-D-gluconate (R01737, EC 2.7.1.12). Catalysed by gluconokinase: gntK (I597_1908).
  alpha-D-Ribose 1-phosphate <=> D-Ribose 5-phosphate (R01057, EC 5.4.2.2). Catalysed by phosphoglucomutase: pgcA (I597_2419).

This pathway is Pentose phosphate pathway - Dokdonia donghaensis.
KEGG pathway ddo00030
Class: Metabolism > Carbohydrate metabolism

[Modules complete in this genome]
  Pentose phosphate pathway (Pentose phosphate cycle) (M00004)
  PRPP biosynthesis, ribose-5P => PRPP (M00005)
  Pentose phosphate pathway, oxidative phase, glucose-6P => ribulose-5P (M00006)
  Pentose phosphate pathway, non-oxidative phase, fructose-6P => ribose-5P (M00007)
